Organism: Mariprofundus ferrinatatus. Proteins placed by automatic annotation (unreviewed entries).

Sub-pathway: UDP-alpha-D-glucuronate from UDP-alpha-D-glucose
Step 1 of 1: UDP-glucose 6-dehydrogenase (EC 1.1.1.22). Genes: Ga0123462_1153 (A0A2K8L400)
  UDP-alpha-D-glucose + 2 NAD(+) + H2O = UDP-alpha-D-glucuronate + 2 NADH + 3 H(+) [RHEA:23596]

Pathway: UDP-alpha-D-glucuronate biosynthesis (nucleotide-sugar biosynthesis) in Mariprofundus ferrinatatus.
